RNA biosynthesis > organelle machinery > RNA polymerase activities > plastid-encoded RNA polymerase (PEP) complex > regulatory co-factor components > component TAC9
Zea mays, MapMan bin assignment (MapMan store resource 537)

Identifier: 15.6.1.2.3.2
Parent bin: RNA biosynthesis > organelle machinery > RNA polymerase activities > plastid-encoded RNA polymerase (PEP) complex > regulatory co-factor components

Genes assigned to this bin (1):
- LOC100278261 (Protein OSB2 chloroplastic)
